CDP-diacylglycerol biosynthesis in Teichococcus deserti

Class: Phospholipid metabolism. Proteins placed by automatic annotation (unreviewed entries).

Sub-pathway: CDP-diacylglycerol from sn-glycerol 3-phosphate
Step 3 of 3: phosphatidate cytidylyltransferase (EC 2.7.7.41). Genes: BKE38_00490 (A0A1V2H9M1)
  a 1,2-diacyl-sn-glycero-3-phosphate + CTP + H(+) = a CDP-1,2-diacyl-sn-glycerol + diphosphate [RHEA:16229]
